Target: Dzip3
Organism: Mus musculus (translated from human by orthology)
Evidence: text mining, prediction, high-throughput screens or automatic expansion of pathway diagrams; not curated as such by hand
Identifier: E9QNZ2

Text-mined or predicted regulation:
1. Transcription factors without a cited paper, each regulates transcription of Dzip3: Ctcf, Foxa1, Foxp1, Gata2, Gata3, Prdm14, Stat1, Tfap2c [PAZAR, DoRothEA confidence D]; Zbtb33 [ENCODE-proximal]